One subsystem of EMBL GEMs Luteipulveratus mongoliensis MN07 A0370, a genome-scale metabolic model of Luteipulveratus mongoliensis MN07 A0370: 3 reactions and 3 genes.
The model file names no subsystems; reactions are grouped by the subsystem or pathway that their identifiers have in BiGG, VMH, KEGG or MetaCyc, so a group may be only a fragment of its pathway.

- CTP + H+ + H2O -> Ammonium + UTP in the cytosol. DCTP deaminase (EC 3.5.4.13), encoded by WP_052596016.1.
- Cytidine + ITP -> CMP + H+ + IDP in the cytosol. ITP:cytidine 5'-phosphotransferase (EC 2.7.1.48), encoded by WP_052597076.1.
- ITP + Uridine -> H+ + IDP + UMP in the cytosol. Uridine kinase (ITP:Uridine) (EC 2.7.1.48), encoded by WP_052596794.1 or WP_052597076.1.

Subsystem: Pyrimidine metabolism